DTDP-L-rhamnose biosynthesis in Ruegeria halocynthiae

Class: Carbohydrate biosynthesis. Proteins placed by automatic annotation (unreviewed entries).

Member: dTDP-4-dehydrorhamnose 3,5-epimerase (EC 5.1.3.13). Genes: SAMN05444358_102140 (A0A1H2Y2T0)
  dTDP-4-dehydro-6-deoxy-alpha-D-glucose = dTDP-4-dehydro-beta-L-rhamnose [RHEA:16969]
Member: dTDP-4-dehydrorhamnose reductase (EC 1.1.1.133). Genes: SAMN05444358_102142 (A0A1H2Y2G3)
  dTDP-beta-L-rhamnose + NADP(+) = dTDP-4-dehydro-beta-L-rhamnose + NADPH + H(+) [RHEA:21796]
